Transport, Inner Membrane in Varibaculum timonense Marseille P3369
Subsystem of EMBL GEMs Varibaculum timonense Marseille P3369, a genome-scale metabolic model of Varibaculum timonense Marseille P3369. It holds 86 reactions and 48 genes.
The model file names no subsystems; reactions are grouped by the subsystem or pathway that their identifiers have in BiGG, VMH, KEGG or MetaCyc, so a group may be only a fragment of its pathway.

- 1,2-Diacyl-sn-glycerol (didodecanoyl, n-C12:0) [periplasm] => 1,2-Diacyl-sn-glycerol (didodecanoyl, n-C12:0) [cytosol]. 1,2 diacylglycerol transport via flipping (periplasm to cytoplasm, n-C12:0), no gene assigned.
- 1,2-Diacyl-sn-glycerol (ditetradecanoyl, n-C14:0) [periplasm] => 1,2-Diacyl-sn-glycerol (ditetradecanoyl, n-C14:0) [cytosol]. 1,2 diacylglycerol transport via flipping (periplasm to cytoplasm, n-C14:0), no gene assigned.
- 1,2-Diacyl-sn-glycerol (dihexadecanoyl, n-C16:0) [periplasm] => 1,2-Diacyl-sn-glycerol (dihexadecanoyl, n-C16:0) [cytosol]. 1,2 diacylglycerol transport via flipping (periplasm to cytoplasm, n-C16:0), no gene assigned.
- 1,2-Diacyl-sn-glycerol (dihexadec-9-enoyl, n-C16:1) [periplasm] => 1,2-Diacyl-sn-glycerol (dihexadec-9-enoyl, n-C16:1) [cytosol]. 1,2 diacylglycerol transport via flipping (periplasm to cytoplasm, n-C16:1), no gene assigned.
- 1,2-Diacyl-sn-glycerol (dioctadecanoyl, n-C18:0) [periplasm] => 1,2-Diacyl-sn-glycerol (dioctadecanoyl, n-C18:0) [cytosol]. 1,2 diacylglycerol transport via flipping (periplasm to cytoplasm, n-C18:0), no gene assigned.
- 1,2-Diacyl-sn-glycerol (dioctadec-11-enoyl, n-C18:1) [periplasm] => 1,2-Diacyl-sn-glycerol (dioctadec-11-enoyl, n-C18:1) [cytosol]. 1,2 diacylglycerol transport via flipping (periplasm to cytoplasm, n-C18:1), no gene assigned.
- 2-dodecanoyl-sn-glycerol 3-phosphate [periplasm] => 2-dodecanoyl-sn-glycerol 3-phosphate [cytosol]. 2-Acyl-sn-glycero-3-phosphatidate (n-C12:0) transporter via facilitated diffusion (periplasm), no gene assigned.
- 2-tetradecanoyl-sn-glycerol 3-phosphate [periplasm] => 2-tetradecanoyl-sn-glycerol 3-phosphate [cytosol]. 2-Acyl-sn-glycero-3-phosphatidate (n-C14:0) transporter via facilitated diffusion (periplasm), no gene assigned.
- 2-tetradec-7-enoyl-sn-glycerol 3-phosphate [periplasm] => 2-tetradec-7-enoyl-sn-glycerol 3-phosphate [cytosol]. 2-Acyl-sn-glycero-3-phosphatidate (n-C14:1) transporter via facilitated diffusion (periplasm), no gene assigned.
- 2-octadecanoyl-sn-glycerol 3-phosphate [periplasm] => 2-octadecanoyl-sn-glycerol 3-phosphate [cytosol]. 2-Acyl-sn-glycero-3-phosphatidate (n-C18:0) transporter via facilitated diffusion (periplasm), no gene assigned.
- 2-octadec-11-enoyl-sn-glycerol 3-phosphate [periplasm] => 2-octadec-11-enoyl-sn-glycerol 3-phosphate [cytosol]. 2-Acyl-sn-glycero-3-phosphatidate (n-C18:1) transporter via facilitated diffusion (periplasm), no gene assigned.
- 2-Acyl-sn-glycero-3-phosphoethanolamine (n-C12:0) [periplasm] => 2-Acyl-sn-glycero-3-phosphoethanolamine (n-C12:0) [cytosol]. 2-Acyl-sn-glycero-3-phosphoethanolamine (n-C12:0) transporter via facilitated diffusion (periplasm), no gene assigned.
- 2-Acyl-sn-glycero-3-phosphoethanolamine (n-C14:0) [periplasm] => 2-Acyl-sn-glycero-3-phosphoethanolamine (n-C14:0) [cytosol]. 2-Acyl-sn-glycero-3-phosphoethanolamine (n-C14:0) transporter via facilitated diffusion (periplasm), no gene assigned.
- 2-Acyl-sn-glycero-3-phosphoethanolamine (n-C14:1) [periplasm] => 2-Acyl-sn-glycero-3-phosphoethanolamine (n-C14:1) [cytosol]. 2-Acyl-sn-glycero-3-phosphoethanolamine (n-C14:1) transporter via facilitated diffusion (periplasm), no gene assigned.
- 2-Acyl-sn-glycero-3-phosphoethanolamine (n-C16:0) [periplasm] => 2-Acyl-sn-glycero-3-phosphoethanolamine (n-C16:0) [cytosol]. 2-Acyl-sn-glycero-3-phosphoethanolamine (n-C16:0) transporter via facilitated diffusion (periplasm), no gene assigned.
- 2-Acyl-sn-glycero-3-phosphoethanolamine (n-C18:0) [periplasm] => 2-Acyl-sn-glycero-3-phosphoethanolamine (n-C18:0) [cytosol]. 2-Acyl-sn-glycero-3-phosphoethanolamine (n-C18:0) transporter via facilitated diffusion (periplasm), no gene assigned.
- 2-Acyl-sn-glycero-3-phosphoethanolamine (n-C18:1) [periplasm] => 2-Acyl-sn-glycero-3-phosphoethanolamine (n-C18:1) [cytosol]. 2-Acyl-sn-glycero-3-phosphoethanolamine (n-C18:1) transporter via facilitated diffusion (periplasm), no gene assigned.
- 2-Acyl-sn-glycero-3-phosphoglycerol (n-C16:0) [periplasm] => 2-Acyl-sn-glycero-3-phosphoglycerol (n-C16:0) [cytosol]. 2-Acyl-sn-glycero-3-phosphoglycerol (n-C16:0) transporter via facilitated diffusion (periplasm), no gene assigned.
- 2-Acyl-sn-glycero-3-phosphoglycerol (n-C16:1) [periplasm] => 2-Acyl-sn-glycero-3-phosphoglycerol (n-C16:1) [cytosol]. 2-Acyl-sn-glycero-3-phosphoglycerol (n-C16:1) transporter via facilitated diffusion (periplasm), no gene assigned.
- Phosphoenolpyruvate [cytosol] + N-Acetyl-D-glucosamine [periplasm] => N-Acetyl-D-glucosamine 6-phosphate [cytosol] + Pyruvate [cytosol]. N-Acetyl-D-glucosamine transport via PEP:Pyr PTS  (periplasm), encoded by WP_080912693.1 and WP_080913108.1.
- Adenine [periplasm] + H+ [periplasm] <=> Adenine [cytosol] + H+ [cytosol]. Adenine transport via proton symport (reversible) (periplasm), encoded by WP_080913724.1.
- ATP [cytosol] + H2O [cytosol] + D-Alanyl-D-alanine [periplasm] => ADP [cytosol] + D-Alanyl-D-alanine [cytosol] + H+ [cytosol] + Phosphate [cytosol]. D-alanyl-D-alanine (DalaDala) transport via ABC system (periplasm), encoded by WP_080912391.1 and WP_080912393.1 and WP_080912395.1 and WP_080913829.1 and WP_080913831.1.
- L-Alanine [periplasm] + Sodium [periplasm] => L-Alanine [cytosol] + Sodium [cytosol]. L-alanine transport in via sodium symport (periplasm), encoded by WP_080912003.1.
- L-Aspartate [periplasm] + H+ [periplasm] => L-Aspartate [cytosol] + H+ [cytosol]. L-aspartate transport in via proton symport (periplasm), encoded by WP_080914441.1.
- Phosphoenolpyruvate [cytosol] + Cellobiose [extracellular space] => Pyruvate [cytosol] + 6pgg c [cytosol]. Cellobiose transport via PEPPyr PTS, encoded by (WP_080912694.1 and WP_080913106.1 and WP_080913905.1) or (WP_080912694.1 and WP_080913104.1 and WP_080913105.1 and WP_080913106.1 and WP_080913905.1) or (WP_080912694.1 and WP_080913106.1 and WP_080913111.1 and WP_080913113.1 and WP_080913905.1).
- ATP [cytosol] + H2O [cytosol] + Cys-Gly [periplasm] => ADP [cytosol] + Cys-Gly [cytosol] + H+ [cytosol] + Phosphate [cytosol]. L-Cysteinylglycine (Cys-Gly) transport via ABC system (periplasm), encoded by WP_080912391.1 and WP_080912393.1 and WP_080912395.1 and WP_080913829.1 and WP_080913831.1.
- ATP [cytosol] + H2O [cytosol] + Cu2+ [periplasm] => ADP [cytosol] + Cu2+ [cytosol] + H+ [cytosol] + Phosphate [cytosol]. Copper transport via ABC system (periplasm) (EC 3.6.3.4), encoded by WP_080913798.1 and WP_080913799.1 and WP_080914445.1.
- 2-Dehydro-3-deoxy-D-gluconate [periplasm] + H+ [periplasm] <=> 2-Dehydro-3-deoxy-D-gluconate [cytosol] + H+ [cytosol]. 2-dehydro-3-deoxy-D-gluconate transport via proton symport, reversible (periplasm), encoded by WP_080913232.1.
- H+ [periplasm] + Deoxyribose [periplasm] <=> H+ [cytosol] + Deoxyribose [cytosol]. Deoxy D ribose transport via proton symport periplasm, no gene assigned.
- ATP [cytosol] + H2O [cytosol] + D-Galactose [periplasm] => ADP [cytosol] + D-Galactose [cytosol] + H+ [cytosol] + Phosphate [cytosol]. D-galactose transport via ABC system (periplasm) (EC 3.6.3.17), encoded by WP_080913430.1 and WP_080913431.1 and WP_080913432.1.
- ATP [cytosol] + H2O [cytosol] + D-Glucose [periplasm] => ADP [cytosol] + D-Glucose [cytosol] + H+ [cytosol] + Phosphate [cytosol]. D-glucose transport via ABC system (periplasm) (EC 3.6.3.17), encoded by WP_080913430.1 and WP_080913431.1 and WP_080913432.1.
- D-Gluconate [periplasm] + H+ [periplasm] <=> D-Gluconate [cytosol] + H+ [cytosol]. D-gluconate transport via proton symport, reversible (periplasm), encoded by WP_080912052.1 or WP_080913428.1.
- Phosphoenolpyruvate [cytosol] + D-Glucose [periplasm] => D-Glucose 6-phosphate [cytosol] + Pyruvate [cytosol]. D-glucose transport via PEP:Pyr PTS (periplasm), encoded by WP_080912023.1 and WP_080912693.1.
- L-Glutamate [periplasm] + H+ [periplasm] <=> L-Glutamate [cytosol] + H+ [cytosol]. L-glutamate transport via proton symport, reversible (periplasm), encoded by WP_080914441.1.
- L-Glutamate [periplasm] + Sodium [periplasm] => L-Glutamate [cytosol] + Sodium [cytosol]. Na+/glutamate symport (periplasm), encoded by WP_080912938.1.
- Glycerol [cytosol] <=> Glycerol [periplasm]. Glycerol transport via channel (periplasm), spontaneous (no gene).
- Glycine [periplasm] + Sodium [periplasm] => Glycine [cytosol] + Sodium [cytosol]. Glycine transport in via sodium symport (periplasm), encoded by WP_080912003.1.
- Guanine [periplasm] + H+ [periplasm] => Guanine [cytosol] + H+ [cytosol]. Guanine transport in via proton symport (periplasm), encoded by WP_080913724.1.
- H2O [periplasm] <=> H2O [cytosol]. H2O transport via diffusion (periplasm), spontaneous (no gene).
- H+ [periplasm] + Hypoxanthine [periplasm] => H+ [cytosol] + Hypoxanthine [cytosol]. Hypoxanthine transport in via proton symport (periplasm), encoded by WP_080913724.1.
- H+ [periplasm] + L-Idonate [periplasm] <=> H+ [cytosol] + L-Idonate [cytosol]. L-idonate transport via proton symport, reversible (periplasm) (EC 3.6.3), encoded by WP_080912052.1.
- Phosphoenolpyruvate [cytosol] + Maltose [periplasm] => Maltose 6'-phosphate [cytosol] + Pyruvate [cytosol]. Maltose transport via PEP:Pyr PTS (periplasm), encoded by WP_080912023.1 and WP_080912693.1.
- ATP [cytosol] + H2O [cytosol] + 1,2-didodecanoyl-sn-glycerol 3-phosphate [cytosol] => ADP [cytosol] + H+ [cytosol] + Phosphate [cytosol] + 1,2-didodecanoyl-sn-glycerol 3-phosphate [periplasm]. Phosphatidate transport via ABC system (n-C12:0, periplasm), encoded by WP_080911977.1 or WP_080912239.1 or WP_080912240.1.
- ATP [cytosol] + H2O [cytosol] + 1,2-ditetradecanoyl-sn-glycerol 3-phosphate [cytosol] => ADP [cytosol] + H+ [cytosol] + Phosphate [cytosol] + 1,2-ditetradecanoyl-sn-glycerol 3-phosphate [periplasm]. Phosphatidate transport via ABC system (n-C14:0, periplasm), encoded by WP_080911977.1 or WP_080912239.1 or WP_080912240.1.
- ATP [cytosol] + H2O [cytosol] + 1,2-ditetradec-7-enoyl-sn-glycerol 3-phosphate [cytosol] => ADP [cytosol] + H+ [cytosol] + Phosphate [cytosol] + 1,2-ditetradec-7-enoyl-sn-glycerol 3-phosphate [periplasm]. Phosphatidate transport via ABC system (n-C14:1, periplasm), encoded by WP_080911977.1 or WP_080912239.1 or WP_080912240.1.
- ATP [cytosol] + H2O [cytosol] + 1,2-dihexadecanoyl-sn-glycerol 3-phosphate [cytosol] => ADP [cytosol] + H+ [cytosol] + Phosphate [cytosol] + 1,2-dihexadecanoyl-sn-glycerol 3-phosphate [periplasm]. Phosphatidate transport via ABC system (n-C16:0, periplasm), encoded by WP_080911977.1 or WP_080912239.1 or WP_080912240.1.
- ATP [cytosol] + H2O [cytosol] + 1,2-dihexadec-9-enoyl-sn-glycerol 3-phosphate [cytosol] => ADP [cytosol] + H+ [cytosol] + Phosphate [cytosol] + 1,2-dihexadec-9-enoyl-sn-glycerol 3-phosphate [periplasm]. Phosphatidate transport via ABC system (n-C16:1, periplasm), encoded by WP_080911977.1 or WP_080912239.1 or WP_080912240.1.
- ATP [cytosol] + H2O [cytosol] + 1,2-dioctadecanoyl-sn-glycerol 3-phosphate [cytosol] => ADP [cytosol] + H+ [cytosol] + Phosphate [cytosol] + 1,2-dioctadecanoyl-sn-glycerol 3-phosphate [periplasm]. Phosphatidate transport via ABC system (n-C18:0, periplasm), encoded by WP_080911977.1 or WP_080912239.1 or WP_080912240.1.
- ATP [cytosol] + H2O [cytosol] + 1,2-dioctadec-11-enoyl-sn-glycerol 3-phosphate [cytosol] => ADP [cytosol] + H+ [cytosol] + Phosphate [cytosol] + 1,2-dioctadec-11-enoyl-sn-glycerol 3-phosphate [periplasm]. Phosphatidate transport via ABC system (n-C18:1, periplasm), encoded by WP_080911977.1 or WP_080912239.1 or WP_080912240.1.
- ATP [cytosol] + H2O [cytosol] + Phosphatidylethanolamine (didodecanoyl, n-C12:0) [cytosol] => ADP [cytosol] + H+ [cytosol] + Phosphate [cytosol] + Phosphatidylethanolamine (didodecanoyl, n-C12:0) [periplasm]. Phosphatidylethanolamine transport via ABC system (n-C12:0, periplasm), encoded by WP_080911977.1 or WP_080912239.1 or WP_080912240.1.
- ATP [cytosol] + H2O [cytosol] + Phosphatidylethanolamine (ditetradecanoyl, n-C14:0) [cytosol] => ADP [cytosol] + H+ [cytosol] + Phosphate [cytosol] + Phosphatidylethanolamine (ditetradecanoyl, n-C14:0) [periplasm]. Phosphatidylethanolamine transport via ABC system (n-C14:0, periplasm), encoded by WP_080911977.1 or WP_080912239.1 or WP_080912240.1.
- ATP [cytosol] + H2O [cytosol] + Phosphatidylethanolamine (ditetradec-7-enoyl, n-C14:1) [cytosol] => ADP [cytosol] + H+ [cytosol] + Phosphate [cytosol] + Phosphatidylethanolamine (ditetradec-7-enoyl, n-C14:1) [periplasm]. Phosphatidylethanolamine transport via ABC system (n-C14:1, periplasm), encoded by WP_080911977.1 or WP_080912239.1 or WP_080912240.1.
- ATP [cytosol] + H2O [cytosol] + Phosphatidylethanolamine (dihexadecanoyl, n-C16:0) [cytosol] => ADP [cytosol] + H+ [cytosol] + Phosphate [cytosol] + Phosphatidylethanolamine (dihexadecanoyl, n-C16:0) [periplasm]. Phosphatidylethanolamine transport via ABC system (n-C16:0, periplasm), encoded by WP_080911977.1 or WP_080912239.1 or WP_080912240.1.
- ATP [cytosol] + H2O [cytosol] + Phosphatidylethanolamine (dioctadecanoyl, n-C18:0) [cytosol] => ADP [cytosol] + H+ [cytosol] + Phosphate [cytosol] + Phosphatidylethanolamine (dioctadecanoyl, n-C18:0) [periplasm]. Phosphatidylethanolamine transport via ABC system (n-C18:0, periplasm), encoded by WP_080911977.1 or WP_080912239.1 or WP_080912240.1.
- ATP [cytosol] + H2O [cytosol] + Phosphatidylethanolamine (dioctadec-11-enoyl, n-C18:1) [cytosol] => ADP [cytosol] + H+ [cytosol] + Phosphate [cytosol] + Phosphatidylethanolamine (dioctadec-11-enoyl, n-C18:1) [periplasm]. Phosphatidylethanolamine transport via ABC system (n-C18:1, periplasm), encoded by WP_080911977.1 or WP_080912239.1 or WP_080912240.1.
- ATP [cytosol] + H2O [cytosol] + Phosphatidylglycerol (didodecanoyl, n-C12:0) [cytosol] => ADP [cytosol] + H+ [cytosol] + Phosphate [cytosol] + Phosphatidylglycerol (didodecanoyl, n-C12:0) [periplasm]. Phosphatidylglycerol transport via ABC system (n-C12:0, periplasm), encoded by WP_080911977.1 or WP_080912239.1 or WP_080912240.1.
- ATP [cytosol] + H2O [cytosol] + Phosphatidylglycerol (ditetradecanoyl, n-C14:0) [cytosol] => ADP [cytosol] + H+ [cytosol] + Phosphate [cytosol] + Phosphatidylglycerol (ditetradecanoyl, n-C14:0) [periplasm]. Phosphatidylglycerol transport via ABC system (n-C14:0, periplasm), encoded by WP_080911977.1 or WP_080912239.1 or WP_080912240.1.
- ATP [cytosol] + H2O [cytosol] + Phosphatidylglycerol (dihexadecanoyl, n-C16:0) [cytosol] => ADP [cytosol] + H+ [cytosol] + Phosphate [cytosol] + Phosphatidylglycerol (dihexadecanoyl, n-C16:0) [periplasm]. Phosphatidylglycerol transport via ABC system (n-C16:0, periplasm), encoded by WP_080911977.1 or WP_080912239.1 or WP_080912240.1.
- ATP [cytosol] + H2O [cytosol] + Phosphatidylglycerol (dioctadecanoyl, n-C18:0) [cytosol] => ADP [cytosol] + H+ [cytosol] + Phosphate [cytosol] + Phosphatidylglycerol (dioctadecanoyl, n-C18:0) [periplasm]. Phosphatidylglycerol transport via ABC system (n-C18:0, periplasm), encoded by WP_080911977.1 or WP_080912239.1 or WP_080912240.1.
- ATP [cytosol] + H2O [cytosol] + Phosphatidylglycerol (dioctadec-11-enoyl, n-C18:1) [cytosol] => ADP [cytosol] + H+ [cytosol] + Phosphate [cytosol] + Phosphatidylglycerol (dioctadec-11-enoyl, n-C18:1) [periplasm]. Phosphatidylglycerol transport via ABC system (n-C18:1, periplasm), encoded by WP_080911977.1 or WP_080912239.1 or WP_080912240.1.
- ATP [cytosol] + H2O [cytosol] + Phosphatidylglycerophosphate (didodecanoyl, n-C12:0) [cytosol] => ADP [cytosol] + H+ [cytosol] + Phosphate [cytosol] + Phosphatidylglycerophosphate (didodecanoyl, n-C12:0) [periplasm]. Phosphatidylglycerophosphate transport via ABC system (n-C12:0, periplasm), encoded by WP_080911977.1 or WP_080912239.1 or WP_080912240.1.
- ATP [cytosol] + H2O [cytosol] + Phosphatidylglycerophosphate (ditetradecanoyl, n-C14:0) [cytosol] => ADP [cytosol] + H+ [cytosol] + Phosphate [cytosol] + Phosphatidylglycerophosphate (ditetradecanoyl, n-C14:0) [periplasm]. Phosphatidylglycerophosphate transport via ABC system (n-C14:0, periplasm), encoded by WP_080911977.1 or WP_080912239.1 or WP_080912240.1.
- ATP [cytosol] + H2O [cytosol] + Phosphatidylglycerophosphate (dihexadecanoyl, n-C16:0) [cytosol] => ADP [cytosol] + H+ [cytosol] + Phosphate [cytosol] + Phosphatidylglycerophosphate (dihexadecanoyl, n-C16:0) [periplasm]. Phosphatidylglycerophosphate transport via ABC system (n-C16:0, periplasm), encoded by WP_080911977.1 or WP_080912239.1 or WP_080912240.1.
- ATP [cytosol] + H2O [cytosol] + Phosphatidylglycerophosphate (dihexadec-9-enoyl, n-C16:1) [cytosol] => ADP [cytosol] + H+ [cytosol] + Phosphate [cytosol] + Phosphatidylglycerophosphate (dihexadec-9-enoyl, n-C16:1) [periplasm]. Phosphatidylglycerophosphate transport via ABC system (n-C16:1, periplasm), encoded by WP_080911977.1 or WP_080912239.1 or WP_080912240.1.
- ATP [cytosol] + H2O [cytosol] + Phosphatidylglycerophosphate (dioctadecanoyl, n-C18:0) [cytosol] => ADP [cytosol] + H+ [cytosol] + Phosphate [cytosol] + Phosphatidylglycerophosphate (dioctadecanoyl, n-C18:0) [periplasm]. Phosphatidylglycerophosphate transport via ABC system (n-C18:0, periplasm), encoded by WP_080911977.1 or WP_080912239.1 or WP_080912240.1.
- ATP [cytosol] + H2O [cytosol] + Phosphatidylglycerophosphate (dioctadec-11-enoyl, n-C18:1) [cytosol] => ADP [cytosol] + H+ [cytosol] + Phosphate [cytosol] + Phosphatidylglycerophosphate (dioctadec-11-enoyl, n-C18:1) [periplasm]. Phosphatidylglycerophosphate transport via ABC system (n-C18:1, periplasm), encoded by WP_080911977.1 or WP_080912239.1 or WP_080912240.1.
- 3 Sodium [periplasm] + Phosphate [periplasm] => 3 Sodium [cytosol] + Phosphate [cytosol]. Phosphate transport in via three Na+ symporter (periplasm), encoded by WP_080913776.1.
- H2O [cytosol] + Diphosphate [cytosol] => 2 Phosphate [cytosol] + H+ [periplasm]. Inorganic diphosphatase (one proton translocation) (periplasm) (EC 3.6.1.1), encoded by WP_080912804.1.
- ATP [cytosol] + H2O [cytosol] + L-Prolinylglycine [periplasm] => ADP [cytosol] + H+ [cytosol] + Phosphate [cytosol] + L-Prolinylglycine [cytosol]. L-Prolinylglycine (Pro-Gly) transport via ABC system (periplasm), encoded by WP_080912391.1 and WP_080912393.1 and WP_080912395.1 and WP_080913829.1 and WP_080913831.1.
- ATP [cytosol] + H2O [cytosol] + Putrescine [periplasm] => ADP [cytosol] + H+ [cytosol] + Phosphate [cytosol] + Putrescine [cytosol]. Putrescine transport via ABC system (periplasm) (EC 3.6.3.31), encoded by WP_080913255.1 or (WP_080912117.1 and WP_080912118.1 and WP_080913069.1 and WP_080914381.1) or (WP_080912117.1 and WP_080912118.1 and WP_080913183.1 and WP_080914381.1).
- Ornithine [cytosol] + Putrescine [periplasm] <=> Putrescine [cytosol] + Ornithine [periplasm]. Putrescine/ornithine antiporter (periplasm), no gene assigned.
- ATP [cytosol] + H2O [cytosol] + D-Ribose [periplasm] => ADP [cytosol] + H+ [cytosol] + Phosphate [cytosol] + D-Ribose [cytosol]. D-ribose transport via ABC system (periplasm) (EC 3.6.3.17), encoded by WP_080913379.1.
- H+ [periplasm] + L-Serine [periplasm] <=> H+ [cytosol] + L-Serine [cytosol]. L-serine reversible transport via proton symport (periplasm), no gene assigned.
- Sodium [periplasm] + L-Serine [periplasm] => Sodium [cytosol] + L-Serine [cytosol]. L-serine via sodium symport (periplasm), encoded by WP_080912486.1.
- Succinate [cytosol] + L-tartrate [periplasm] <=> L-tartrate [cytosol] + Succinate [periplasm]. Tartrate/succinate antiporter (periplasm), encoded by WP_080913126.1.
- H+ [periplasm] + L-Threonine [periplasm] <=> H+ [cytosol] + L-Threonine [cytosol]. L-threonine reversible transport via proton symport (periplasm), no gene assigned.
- Sodium [periplasm] + L-Threonine [periplasm] => Sodium [cytosol] + L-Threonine [cytosol]. L-threonine  via sodium symport (periplasm), encoded by WP_080912486.1.
- H+ [periplasm] + L-Xylulose [periplasm] => H+ [cytosol] + L-Xylulose [cytosol]. L-xylulose transport in via proton symport (periplasm), encoded by WP_080913393.1 and WP_080913394.1 and WP_080913395.1.
- Citrate [cytosol] + H+ [periplasm] => H+ [cytosol] + Citrate [periplasm]. Citrate transport out via proton antiport (periplasm), no gene assigned.
- Succinate [cytosol] + Citrate [periplasm] => Citrate [cytosol] + Succinate [periplasm]. Citrate transport via succinate antiport (periplasm), encoded by WP_080913126.1.
- H+ [periplasm] + D Arabinose [periplasm] => H+ [cytosol] + D Arabinose [cytosol]. D-arabinose transport via proton symport (periplasm), no gene assigned.
- H+ [periplasm] + D Arabinose [cytosol] => H+ [cytosol] + D Arabinose [periplasm]. D-arabinose transport via proton antiport (periplasm), encoded by WP_080914412.1.
- ATP [cytosol] + Reduced glutathione [cytosol] + H2O [cytosol] => ADP [cytosol] + H+ [cytosol] + Phosphate [cytosol] + Reduced glutathione [periplasm]. Glutathione export via ABC system (cytoplasm to periplasm), no gene assigned.
- ATP [cytosol] + H2O [cytosol] + Reduced glutathione [periplasm] => ADP [cytosol] + Reduced glutathione [cytosol] + H+ [cytosol] + Phosphate [cytosol]. Reduced glutathione via ABC system (periplasm), encoded by WP_080911982.1 and WP_080912393.1 and WP_080913829.1 and WP_080914448.1.
- ATP [cytosol] + H2O [cytosol] + Spermidine [periplasm] => ADP [cytosol] + H+ [cytosol] + Phosphate [cytosol] + Spermidine [cytosol]. Spermidine transport via ABC system (periplasm) (EC 3.6.3.31), encoded by (WP_080912117.1 and WP_080912118.1 and WP_080913069.1 and WP_080914381.1) or (WP_080912117.1 and WP_080912118.1 and WP_080913183.1 and WP_080914381.1).
- Spermidine [cytosol] + H+ [periplasm] => H+ [cytosol] + Spermidine [periplasm]. Spermidine transport out via proton antiport (periplasm), no gene assigned.